One subsystem of AGORA2 Peptostreptococcus anaerobius 653 L, a genome-scale metabolic model of Peptostreptococcus anaerobius 653 L, version 2.01: 7 reactions and 10 genes.
Reactions are grouped by the subsystem they have in other AGORA2 strains.

- L-alanine ⇌ D-alanine in the cytoplasm. Alanine Racemase (EC 5.1.1.1), encoded by 596329.3.1317.peg. Rhea 20252; KEGG R00401; MetaNetX MNXR95693.
- 2 D-alanine + ATP → ADP + D-Alanyl-D-alanine + H+ + phosphate in the cytoplasm. D-alanine--D-alanine ligase (EC 6.3.2.4), no gene assigned. MetaNetX MNXR614.
- N(omega)-(L-Arginino)succinate ⇌ L-arginine + Fumarate in the cytoplasm. Argininosuccinate Lyase (EC 4.3.2.1), encoded by 596329.3.551_25.peg. Rhea 24023; KEGG R01086; MetaNetX MNXR95948.
- L-aspartate + ATP + L-glutamine + H2O → AMP + L-asparagine + L-glutamate + H+ + Diphosphate in the cytoplasm. Asparagine Synthase (Glutamine-Hydrolysing) (EC 6.3.5.4), encoded by 596329.3.833_11.peg. Rhea 12231; KEGG R00578; MetaNetX MNXR96059.
- L-asparagine + H2O → L-aspartate + Ammonium in the cytoplasm. L-Asparagine Amidohydrolase / Cyanoamino Acid Metabolism / Nitrogen Metabolism Ec:3.5.1.1 Ec:3.5.1.38, encoded by 596329.3.999_16.peg. MetaNetX MNXR81754.
- L-aspartate + ATP + Ammonium → AMP + L-asparagine + H+ + Diphosphate in the cytoplasm. asparagine synthetase (EC 6.3.1.1), encoded by 596329.3.918.peg. MetaNetX MNXR81756.
- 2-Oxoglutarate + L-aspartate ⇌ L-glutamate + Oxaloacetate in the cytoplasm. Aspartate Transaminase (EC 2.6.1.1), encoded by 596329.3.1022.peg or 596329.3.1324.peg or 596329.3.692.peg or 596329.3.714.peg or 596329.3.964.peg. Rhea 21827; KEGG R00355; MetaNetX MNXR96079.

Subsystem: Alanine and aspartate metabolism